# Glycine, serine and threonine metabolism - Bremerella volcania
KEGG pathway bvo00260
Organism: Bremerella volcania (Prokaryotes > Bacteria > Planctomycetota > Bremerella)
Derived from the reference map by orthology, which does not show that the pathway is active here.
Class: Metabolism > Amino acid metabolism

## Ectoine biosynthesis, aspartate => ectoine (module M00033, complete in this genome)
1. L-Aspartate => 4-Phospho-L-aspartate. ATP + L-Aspartate <=> ADP + 4-Phospho-L-aspartate (R00480, EC 2.7.2.4). Catalysed by aspartate kinase: lysC (Pan97_30520).
2. 4-Phospho-L-aspartate => L-Aspartate 4-semialdehyde. L-Aspartate 4-semialdehyde + Orthophosphate + NADP+ <=> 4-Phospho-L-aspartate + NADPH + H+ (R02291, EC 1.2.1.11). Catalysed by aspartate-semialdehyde dehydrogenase: asd2 (Pan97_17260).
3. L-Aspartate 4-semialdehyde => L-2,4-Diaminobutanoate. L-Glutamate + L-Aspartate 4-semialdehyde <=> 2-Oxoglutarate + L-2,4-Diaminobutanoate (R06977, EC 2.6.1.76). Catalysed by diaminobutyrate-2-oxoglutarate transaminase: ectB (Pan97_41990).
4. L-2,4-Diaminobutanoate => N(gamma)-Acetyldiaminobutyrate. L-2,4-Diaminobutanoate + Acetyl-CoA <=> N(gamma)-Acetyldiaminobutyrate + CoA (R06978, EC 2.3.1.178). Catalysed by L-2,4-diaminobutyric acid acetyltransferase: ectA (Pan97_42000).
5. N(gamma)-Acetyldiaminobutyrate => Ectoine. N(gamma)-Acetyldiaminobutyrate <=> H2O + Ectoine (R06979, EC 4.2.1.108). Catalysed by L-ectoine synthase: ectC (Pan97_41980).

## Glycine cleavage system (module M00621, complete in this genome)
1. Glycine + Lipoylprotein <=> [Protein]-S8-aminomethyldihydrolipoyllysine + CO2 (R03425, EC 1.4.4.2). Catalysed by glycine cleavage system P protein (glycine dehydrogenase) subunit 1: gcvPA (Pan97_10890); glycine cleavage system P protein (glycine dehydrogenase) subunit 2: gcvPB (Pan97_10880).
2. [Protein]-S8-aminomethyldihydrolipoyllysine + Tetrahydrofolate <=> Dihydrolipoylprotein + 5,10-Methylenetetrahydrofolate + Ammonia (R04125, EC 2.1.2.10). Catalysed by glycine cleavage system T protein (aminomethyltransferase): gcvT (Pan97_10910).
3. Dihydrolipoylprotein => Lipoylprotein. Dihydrolipoylprotein + NAD+ <=> Lipoylprotein + NADH + H+ (R03815, EC 1.8.1.4). Catalysed by dihydrolipoyl dehydrogenase: lpdA (Pan97_30430).
4. From the substrate of step 2: Glycine + Tetrahydrofolate => Ammonia + 5,10-Methylenetetrahydrofolate. Glycine + Tetrahydrofolate + NAD+ <=> 5,10-Methylenetetrahydrofolate + Ammonia + CO2 + NADH + H+ (R01221, EC 1.4.1.27). Catalysed by glycine cleavage system P protein (glycine dehydrogenase) subunit 1: gcvPA; glycine cleavage system P protein (glycine dehydrogenase) subunit 2: gcvPB; dihydrolipoyl dehydrogenase: lpdA; glycine cleavage system T protein (aminomethyltransferase): gcvT; glycine cleavage system H protein: gcvH_1 (Pan97_09280), gcvH_2 (Pan97_10900).

## Threonine biosynthesis, aspartate => homoserine => threonine (module M00018, partly present)
1. L-Aspartate => 4-Phospho-L-aspartate. Reaction R00480 (lysC), as in step 1 of module M00033.
2. 4-Phospho-L-aspartate => L-Aspartate 4-semialdehyde. Reaction R02291 (asd2), as in step 2 of module M00033.
3. L-Aspartate 4-semialdehyde <=> L-Homoserine. L-Homoserine + NAD+ <=> L-Aspartate 4-semialdehyde + NADH + H+ (R01773, EC 1.1.1.3). Catalysed by homoserine dehydrogenase: hom (Pan97_30500). Alternatively: L-Homoserine + NADP+ <=> L-Aspartate 4-semialdehyde + NADPH + H+ (R01775, EC 1.1.1.3). Catalysed by homoserine dehydrogenase: hom.
4. L-Homoserine => O-Phospho-L-homoserine. Reaction R01771. No gene is listed for this step.
5. O-Phospho-L-homoserine => L-Threonine. O-Phospho-L-homoserine + H2O <=> L-Threonine + Orthophosphate (R01466, EC 4.2.3.1). Catalysed by threonine synthase: thrC (Pan97_10310).

## Betaine degradation, bacteria, betaine => pyruvate (module M00975, partly present)
1. Betaine => N,N-Dimethylglycine. Reaction R13016. No gene is listed for this step.
2. N,N-Dimethylglycine => Sarcosine. Reaction R01564 or R01565 or R13028. No gene is listed for this step.
3. Sarcosine => Glycine. Sarcosine + H2O + Oxygen <=> Glycine + Formaldehyde + Hydrogen peroxide (R00610, EC 1.5.3.1). Catalysed by sarcosine oxidase: soxA_1 (Pan97_13280).
4. Glycine <=> L-Serine. 5,10-Methylenetetrahydrofolate + Glycine + H2O <=> Tetrahydrofolate + L-Serine (R00945, EC 2.1.2.1). Catalysed by glycine hydroxymethyltransferase: glyA (Pan97_21870).
5. L-Serine => Pyruvate. L-Serine <=> Pyruvate + Ammonia (R00220, EC 4.3.1.17, 4.3.1.19). Catalysed by L-serine dehydratase: sdaA (Pan97_38040); threonine dehydratase: ilvA (Pan97_05150).

## Serine biosynthesis, glycerate-3P => serine (module M00020, partly present)
1. 3-Phospho-D-glycerate <=> 3-Phosphonooxypyruvate. 3-Phospho-D-glycerate + NAD+ <=> 3-Phosphonooxypyruvate + NADH + H+ (R01513, EC 1.1.1.95). Catalysed by D-3-phosphoglycerate dehydrogenase / 2-oxoglutarate reductase: serA_1 (Pan97_10790), hprA (Pan97_52310).
2. 3-Phosphonooxypyruvate <=> O-Phospho-L-serine. O-Phospho-L-serine + 2-Oxoglutarate <=> 3-Phosphonooxypyruvate + L-Glutamate (R04173, EC 2.6.1.52). Catalysed by phosphoserine aminotransferase: serC (Pan97_10800).
3. O-Phospho-L-serine => L-Serine. Reaction R00582. No gene is listed for this step.

## Further reactions
  Ectoine => 5-Hydroxyectoine. Ectoine + 2-Oxoglutarate + Oxygen <=> 5-Hydroxyectoine + Succinate + CO2 (R08050, EC 1.14.11.55). Catalysed by ectoine hydroxylase: Pan97_41970.
  Glycine <=> L-2-Amino-3-oxobutanoic acid. Acetyl-CoA + Glycine <=> CoA + L-2-Amino-3-oxobutanoic acid (R00371, EC 2.3.1.29). Catalysed by glycine C-acetyltransferase: kbl (Pan97_30490).
  L-Threonine => 2-Oxobutanoate. L-Threonine <=> 2-Oxobutanoate + Ammonia (R00996, EC 4.3.1.19). Catalysed by threonine dehydratase: ilvA.
  L-Threonine => L-2-Amino-3-oxobutanoic acid. L-Threonine + NAD+ <=> L-2-Amino-3-oxobutanoic acid + NADH + H+ (R01465, EC 1.1.1.103). Catalysed by threonine 3-dehydrogenase: tdh (Pan97_30480).
  L-Serine => L-Tryptophan. L-Serine + Indoleglycerol phosphate <=> L-Tryptophan + D-Glyceraldehyde 3-phosphate + H2O (R02722, EC 4.2.1.20). Catalysed by tryptophan synthase alpha chain: trpA (Pan97_18230); tryptophan synthase beta chain: trpB (Pan97_18240).
  D-Glycerate => 2-Phospho-D-glycerate. D-Glycerate + ATP <=> 2-Phospho-D-glycerate + ADP (R08572, EC 2.7.1.165). Catalysed by glycerate 2-kinase: ttuD (Pan97_51030).
  2-Phospho-D-glycerate <=> 3-Phospho-D-glycerate (R01518, EC 5.4.2.11, 5.4.2.12). Catalysed by 2,3-bisphosphoglycerate-dependent phosphoglycerate mutase: gpmA (Pan97_15800); 2,3-bisphosphoglycerate-independent phosphoglycerate mutase: Pan97_12000, Pan97_30510.

## Modules complete in this genome
  Ectoine biosynthesis, aspartate => ectoine (M00033)
  Glycine cleavage system (M00621)
